# Phenylalanine metabolism - Devosia oryziradicis
KEGG pathway doy00360
Organism: Devosia oryziradicis (Prokaryotes > Bacteria > Alphaproteobacteria > Devosia)
Genes are placed on KEGG's reference pathway by orthology. The organism may not use every step.
Class: Metabolism > Amino acid metabolism

Reactions
  Phenylpyruvate <=> L-Phenylalanine. L-Phenylalanine + 2-Oxoglutarate <=> Phenylpyruvate + L-Glutamate (R00694, EC 2.6.1.1, 2.6.1.9). Catalysed by aspartate aminotransferase: JI749_08690; aspartate aminotransferase: JI749_16520; histidinol-phosphate aminotransferase: JI749_04280, JI749_09430.
  L-Phenylalanine => 2-Phenylacetamide. L-Phenylalanine + Oxygen <=> 2-Phenylacetamide + CO2 (R00698, EC 1.11.1.21). Catalysed by catalase-peroxidase: katG (JI749_08840).
